# PH01000517G0290 targets

Organism: Phyllostachys heterocycla
Source: PlantRegMap
Method: promoter motif matches that lie in conserved elements or pass the FunTFBS conservation filter

Targets with a functional binding site (FunTFBS) (8):
PH01002396G0270, PH01000320G0960, PH01000170G0640, PH01000260G1020, PH01004222G0040, PH01001247G0550, PH01000030G1920, PH01001121G0340

Targets with a motif in a conserved element (19):
PH01000648G0520, PH01001819G0370, PH01000185G0240, PH01000935G0040, PH01000758G0330, PH01000456G0500, PH01000321G0850, PH01000817G0030, PH01001605G0350, PH01000817G0020, PH01001642G0360, PH01004130G0170, PH01001174G0520, PH01003516G0050, PH01000239G0580, PH01003851G0060, PH01000243G0600, PH01000118G0330, PH01000004G1210
